Gut microbiome atlas model msp_0440, a genome-scale metabolic model of unclassified Roseburia (metagenomic species pangenome msp_0440): subsystems with one or two reactions
The model file names no subsystems; reactions are grouped by the subsystem or pathway that their identifiers have in BiGG, VMH, KEGG or MetaCyc, so a group may be only a fragment of its pathway.

(aminomethyl)phosphonate degradation
- H2O + PPi → 2 Phosphate + 2 H+ in the cytosol. Pyrophosphate phosphohydrolase (EC 3.6.1.1), no gene assigned.

pyruvate fermentation to acetate and lactate I
- NAD + CoA + Pyruvate → NADH + CO2 + Acetyl-CoA in the cytosol. pyruvate:NAD+ 2-oxidoreductase (CoA-acetylating) (EC 1.2.4.1, 1.8.1.4, 2.3.1.12, 1.2.1.51), no gene assigned.

superoxide radicals degradation
- 2 O2- → O2 + H2O2 in the cytosol. Superoxide:superoxide oxidoreductase (EC 1.15.1.1), no gene assigned.

Synthesis and degradation of ketone bodies
- HMG-CoA ⇌ Acetyl-CoA + Acetoacetate in the cytosol. (S)-3-Hydroxy-3-methylglutaryl-CoA acetoacetate-lyase (EC 4.1.3.4), no gene assigned.
- Succinyl-CoA + Acetoacetate ⇌ Succinate + Acetoacetyl-CoA in the cytosol. Succinyl-CoA:3-oxo-acid CoA-transferase (EC 2.8.3.5), no gene assigned.

superpathway of chorismate metabolism
- H2O + GTP → Formate + H+ + 7,8-Dihydroneopterin 3'-triphosphate in the cytosol. GTP 7,8-8,9-dihydrolase (EC 3.5.4.16), no gene assigned.

S-methyl-5-thio-alpha-D-ribose 1-phosphate degradation II
- MTTL + O-Acetyl-L-homoserine → Acetate + L-Methionine + H+ in the cytosol. O-Acetyl-L-homoserine acetate-lyase (adding methanethiol) (EC 2.5.1.49, 4.2.99.10), no gene assigned.

choline-O-sulfate degradation
- H2O + Choline sulfate → Sulfate + H+ + Choline in the cytosol. Choline sulfate sulfohydrolase (EC 3.1.6.6), no gene assigned.

Carbon fixation in photosynthetic organisms
- D-fructose-6-phosphate + Glyceraldehyde3-phosphate ⇌ D-Xylulose5-phosphate + D-Erythrose4-phosphate in the cytosol. D-Fructose 6-phosphate:D-glyceraldehyde-3-phosphate glycolaldehyde (EC 2.2.1.1), no gene assigned.
- Sedoheptulose 1,7-bisphosphate ⇌ Glycerone-phosphate + D-Erythrose4-phosphate in the cytosol. Sedoheptulose 1,7-bisphosphate D-glyceraldehyde-3-phosphate-lyase (EC 4.1.2.13), no gene assigned.

Biotin metabolism
- PPi + Biotinyl-5-AMP → ATP + H+ + BIOT in the cytosol. Biotin:CoA ligase (AMP-forming) (EC 6.2.1.11, 6.3.4.9, 6.3.4.10, 6.3.4.11, 6.3.4.15), no gene assigned.
- Biotinyl-5-AMP + Apo-[carboxylase] → AMP + Holo-[carboxylase] in the cytosol. Biotinyl-5'-AMP:apo-[carboxylase] ligase (AMP-forming) (EC 6.3.4.9, 6.3.4.10, 6.3.4.11, 6.3.4.15), no gene assigned.

succinoglycan biosynthesis
- UDP-galactose + Undecaprenylphosphate ⇌ UMP + alpha-D-Galactosyl-diphosphoundecaprenol in the cytosol. UDP galactose:undecaprenyl-phosphate galactose phosphotransferase (EC 2.7.8.6), no gene assigned.

4-hydroxyphenylacetate degradation
- 4-Hydroxy-2-ketopimelate ⇌ Pyruvate + 4-Oxobutanoate in the cytosol. 4-hydroxy-2-oxo-heptandioate succinate semialdehyde-lyase (EC 4.1.2.-), no gene assigned.

L-idonate degradation
- NADH + H+ + 5-Dehydrogluconate → NAD + GLCN in the cytosol. D-Gluconate:NAD+ 5-oxidoreductase (EC 1.1.1.69), no gene assigned.
- NADPH + H+ + 5-Dehydrogluconate → NADP + GLCN in the cytosol. D-Gluconate:NADP+ 5-oxidoreductase (EC 1.1.1.69), no gene assigned.

sedoheptulose bisphosphate bypass
- ATP + Sedoheptulose7-phosphate → ADP + Sedoheptulose 1,7-bisphosphate in the cytosol. ATP:Sedoheptulose 7-phosphate 1-phosphotransferase (EC 2.7.1.11), no gene assigned.

Retinol metabolism
- NADH + H+ + Retinal → NAD + Retinol in the cytosol. Retinol:NAD+ oxidoreductase (EC 1.1.1.105, 1.1.1.1), no gene assigned.

C5-Branched dibasic acid metabolism
- H+ + cis-Aconitate → CO2 + Itaconate in the cytosol. cis-Aconitate carboxy-lyase (EC 4.1.1.6), no gene assigned.

L-lysine biosynthesis I
- Pyruvate + L-Aspartate4-semialdehyde → 2 H2O + H+ + Dihydrodipicolinate in the cytosol. L-Aspartate-4-semialdehyde hydro-lyase (adding pyruvate and (EC 4.2.1.52), no gene assigned.

L-carnitine degradation II
- NAD + Carnitine ⇌ NADH + H+ + 3-Dehydrocarnitine in the cytosol. Carnitine:NAD+ 3-oxidoreductase (EC 1.1.1.108), no gene assigned.

Tropane, piperidine and pyridine alkaloid biosynthesis
- NADPH + H+ + Tropinone → NADP + Tropine in the cytosol. pseudotropine:NADP+ 3-oxidoreductase (EC 1.1.1.206, 1.1.1.236), no gene assigned.
- PLCT + (E)-Cinnamoyl-CoA ⇌ (E)-Cinnamate + (R)-Phenyllactyl-CoA in the cytosol. (E)-cinnamoyl-CoA:(R)-phenyllactate CoA-transferase (EC 2.8.3.17), no gene assigned.

Biosynthesis of siderophore group nonribosomal peptides
- H2O + Isochorismate → Pyruvate + 2,3-Dihydroxy-2,3-dihydrobenzoate in the cytosol. Isochorismate pyruvate-hydrolase (EC 3.3.2.1), no gene assigned.

methylglyoxal degradation VI
- NADH + H+ + D-Lactaldehyde → NAD + (R)-1,2-Propanediol in the cytosol. (R)-Propane-1,2-diol:NAD+ oxidoreductase (EC 1.1.1.77), no gene assigned.

Lipopolysaccharide biosynthesis
- CTP + KDO → PPi + CMP-KDO in the cytosol. CTP:3-deoxy-D-manno-octulosonate cytidylyltransferase (EC 2.7.7.38), no gene assigned.

superpathway of seleno-compound metabolism
- O-Acetyl-L-serine + Selenide ⇌ Acetate + H+ + Selenocysteine in the cytosol. O3-Acetyl-L-serine acetate-lyase (adding hydrogen sulfide) (EC 2.5.1.47), no gene assigned.

Steroid hormone biosynthesis
- H2O + Estrone 3-sulfate → Sulfate + H+ + Estrone in the cytosol. Estrone 3-sulfate sulfohydrolase (EC 3.1.6.1), no gene assigned.

D-Arginine and D-ornithine metabolism
- H2O + NADP + 2,4-Diaminopentanoate ⇌ NADPH + NH3 + H+ + 2-Amino-4-oxopentanoate in the cytosol. D-threo-2,4-diaminopentanoate:NADP+ oxidoreductase(phosphorylating) (EC 1.2.1.12, 1.4.1.12), no gene assigned.

lactose degradation II
- H2O + 3-Ketolactose → beta-D-Glucose + 3-Keto-beta-D-galactose in the cytosol. 3-Ketolactose galactohydrolase (EC 3.2.1.23), no gene assigned.

Phenylpropanoid biosynthesis
- H2O + beta-D-Glucosyl-2-coumarinate → D-Glucose + 2-Coumarinate in the cytosol. beta-D-Glucosyl-2-coumarinate glucohydrolase (EC 3.2.1.21), no gene assigned.
- S-Adenosyl-L-methionine + 5-Hydroxyferuloyl-CoA ⇌ S-Adenosyl-homocysteine + H+ + Sinapoyl-CoA in the cytosol. S-adenosyl-L-methionine:caffeoyl-CoA 3-O-methyltransferase (EC 2.1.1.104), no gene assigned.

Xylene degradation
- H+ + 2-Oxo-5-methyl-cis-muconate → CO2 + 2-Hydroxy-cis-hex-2,4-dienoate in the cytosol. 2-Oxo-5-methyl-cis-muconate carboxy-lyase (EC 4.1.1.77), no gene assigned.
- H2O + 2-Hydroxy-cis-hex-2,4-dienoate → 4-Hydroxy-2-oxohexanoate in the cytosol. 4-Hydroxy-2-oxohexanoate hydro-lyase (EC 4.2.1.80), no gene assigned.

Ethylbenzene degradation
- CoA + Benzoyl acetyl-CoA → Acetyl-CoA + Benzoyl-CoA in the cytosol. rxn03796 (EC 2.3.1.16, 2.3.1.-), no gene assigned.

Styrene degradation
- H2O + Acrylamide → NH3 + Acrylate in the cytosol. AMID5 (EC 3.5.1.4), no gene assigned.
- NH3 + PACT → 2 H2O + H+ + Benzyl cyanide in the cytosol. phenylacetonitrile aminohydrolase (EC 3.5.5.1), no gene assigned.

poly(ribitol phosphate) wall teichoic acid biosynthesis I (B. subtilis)
- UDP-N-acetyl-D-mannosamine + Undecaprenyl diphospho N-acetyl-glucosamine ⇌ UDP + N-Acetyl-beta-D-mannosaminyl-1,4-N-acetyl-D- glucosaminyldiphosphoundecaprenol in the cytosol. UDP-N-acetyl-D-mannosamine:N-acetyl-beta-D- (EC 2.4.1.187), no gene assigned.

acetyl-CoA fermentation to butanoate II
- NADPH + H+ + Acetoacetyl-CoA → NADP + 3-Hydroxybutanoyl-CoA in the cytosol. (S)-3-Hydroxybutanoyl-CoA:NADP+ oxidoreductase (EC 1.1.1.157), no gene assigned.

Butirosin and neomycin biosynthesis
- NADH + FMN + H+ → NAD + FMNH2 in the cytosol. FMNH2:NAD+ oxidoreductase (EC 1.5.1.29), no gene assigned.
- NADPH + FMN + H+ → NADP + FMNH2 in the cytosol. FMNH2:NADP+ oxidoreductase (EC 1.5.1.29), no gene assigned.

Limonene and pinene degradation
- H2O + NAD + Perillaldehyde → NADH + 2 H+ + Perillic acid in the cytosol. Aldehyde:NAD+ oxidoreductase (EC 1.2.1.3), no gene assigned.
- H2O + (4S,7R)-4-Isopropenyl-7-methyl-2-oxo-oxepanone → (3S)-6-Hydroxy-3-isopropenyl-heptanoate in the cytosol. 4-isopropenyl-7-methyloxepan-2-one lactonohydrolase (EC 3.1.1.83), no gene assigned.

Biosynthesis of ansamycins
- ribose-5-phosphate + Aminofructose 6-phosphate → Sedoheptulose7-phosphate + Iminoerythrose 4-phosphate in the cytosol. sedoheptulose-7-phosphate:D-glyceraldehyde-3-phosphate (EC 2.2.1.1), no gene assigned.

Naphthalene degradation
- NADH + H+ + 1-Naphthaldehyde → NAD + 1-Naphthalenemethanol in the cytosol. alcohol:NAD+ oxidoreductase (EC 1.1.1.1), no gene assigned.
- NADH + H+ + 2-Naphthaldehyde → NAD + (2-Naphthyl)methanol in the cytosol. alcohol:NAD+ oxidoreductase (EC 1.1.1.1), no gene assigned.

Metabolism of xenobiotics by cytochrome P450
- NADP + 1,2-Dihydronaphthalene-1,2-diol → NADPH + H+ + 1,2-Naphthalenediol in the cytosol. 1,2-Dihydronaphthalene-1,2-diol dehydrogenase (EC 1.3.1.20), no gene assigned.

colanic acid building blocks biosynthesis
- GDP-4-dehydro-D-rhamnose ⇌ GDP-4-keto-6-L-deoxygalactose in the cytosol. rxn04865 (EC 1.1.1.271), no gene assigned.

adenosylcobalamin biosynthesis II (aerobic)
- S-Adenosyl-homocysteine + H+ + Precorrin 2 → S-Adenosyl-L-methionine + Precorrin 1 in the cytosol. S-adenosyl-L-methionine:precorrin-1 C-methyltransferase (EC 2.1.1.107), no gene assigned.
- S-Adenosyl-homocysteine + H+ + Precorrin 1 → S-Adenosyl-L-methionine + UroporphyrinogenIII in the cytosol. S-adenosyl-L-methionine:uroporphyrinogen-III C-methyltransferase (EC 2.1.1.107), no gene assigned.

glycine betaine biosynthesis IV (from glycine)
- S-Adenosyl-L-methionine + Sarcosine → S-Adenosyl-homocysteine + H+ + Dimethylglycine in the cytosol. S-adenosyl-L-methionine:sarcosine N-methyltransferase (EC 2.1.1.156, 2.1.1.157), no gene assigned.
- S-Adenosyl-homocysteine + H+ + BET → S-Adenosyl-L-methionine + Dimethylglycine in the cytosol. S-adenosyl-L-methionine:N,N-dimethylglycine N-methyltransferase (EC 2.1.1.157), no gene assigned.

long-chain fatty acid activation
- ATP + CoA + H+ + Myristic acid → PPi + AMP + Myristoyl-CoA in the cytosol. fatty-acid--CoA ligase (tetradecanoate) (EC 6.2.1.3), no gene assigned.

hydrogen oxidation II (aerobic, NAD)
- NAD + H2 → NADH + H+ in the cytosol. Hydrogen:NAD+ oxidoreductase (EC 1.12.1.2), no gene assigned.

Glycosphingolipid biosynthesis - ganglio series
- H2O + GM1 → Galactose + GM2 in the cytosol. D-Galactosyl-N-acetyl-D-galactosaminyl-(N-acetylneuraminyl)-D- (EC 3.2.1.23), no gene assigned.
- H2O + GM2 → N-Acetyl-D-chondrosamine + GM3 in the cytosol. N-Acetyl-D-galactosaminyl-(N-acetylneuraminyl)-D-galactosyl-D- (EC 3.2.1.52), no gene assigned.

Penicillin and cephalosporin biosynthesis
- H2O + Penam → H+ + Penicilloic acid in the cytosol. Penicillin hydrolase (EC 3.5.2.6), no gene assigned.

hydrogen oxidation III (anaerobic, NADP)
- NADP + H2 → NADPH + H+ in the cytosol. hydrogen:NADP+ oxidoreductase (EC 1.12.1.2), no gene assigned.

UREA CYCLE
- 2 ATP + NH3 + H2CO3 → 2 ADP + Phosphate + H+ + Carbamoylphosphate in the cytosol. rxn07456 (EC 6.3.5.5), no gene assigned.

vancomycin resistance I
- H2O + Ala-Ala ⇌ 2 D-Alanine in the cytosol. D-Ala-D-Ala dipeptidase (EC 3.4.13.22, 3.4.17.14), no gene assigned.

Biosynthesis of unsaturated fatty acids
- NADPH + H+ + 3-Oxostearoyl-CoA → NADP + 3-Hydroxystearoyl-CoA in the cytosol. rxn07573 (EC 1.1.1.-), no gene assigned.

Geraniol degradation
- CoA + 7-Methyl-3-oxo-6-octenoyl-CoA → Acetyl-CoA + 5-Methylhex-4-enoyl-CoA in the cytosol. 7-methyl-3-oxo-6-octenoyl-CoA:acetyl-CoA C-acyltransferase (EC 2.3.1.16), no gene assigned.
- CoA + 5-Methyl-3-oxo-4-hexenoyl-CoA → Acetyl-CoA + Dimethylacryloyl-CoA in the cytosol. 3-methylcrotonyl-CoA:acetyl-CoA C-acyltransferase (EC 2.3.1.16), no gene assigned.

superpathway of cytosolic glycolysis (plants), pyruvate dehydrogenase and TCA cycle
- NAD + CoA + 2-Oxoglutarate → NADH + CO2 + Succinyl-CoA in the cytosol. 2-Oxogluterate dehydrogenase (EC 1.2.4.2, 1.8.1.4, 2.3.1.61), no gene assigned.

superpathway of fatty acid biosynthesis II (plant)
- NADH + H+ + (2E)-Hexadecenoyl-[acp] → NAD + Palmitoyl-ACP in the cytosol. enoyl-[acyl-carrier-protein] reductase (NADH) (n-C16:0) (EC 1.3.1.9), no gene assigned.
- H2O + Palmitoyl-ACP → H+ + Palmitate + ACP in the cytosol. fatty-acyl-ACP hydrolase (EC 3.1.2.14), no gene assigned.

superpathway of branched chain amino acid biosynthesis
- NADPH + H+ + 2-Aceto-2-hydroxybutanoate → NADP + 2,3-Dihydroxy-3-methylvalerate in the cytosol. ketol-acid reductoisomerase (2-Acetolactate) (EC 1.1.1.86), no gene assigned.

spermine and spermidine degradation I
- Acetyl-CoA + Spermidine → CoA + H+ + N1-Acetylspermidine in the cytosol. Spermidine acetyltransferase (EC 2.3.1.57), no gene assigned.

superpathway of phospholipid biosynthesis I (bacteria)
- Glycerol-3-phosphate + strcoa → CoA + 1-octadecanoyl-sn-glycerol 3-phosphate in the cytosol. stearoyl-glycerol-3-phosphate O-acyltransferase (EC 2.3.1.15), no gene assigned.

fructoselysine and psicoselysine degradation
- ATP + fructoselysine → ADP + Fructoselysine 6-phosphate in the cytosol. rxn11510 (EC 2.7.1.-), no gene assigned.

Flavone and flavonol biosynthesis
- H2O + Luteolin 7-O-[beta-D-glucuronosyl-(1->2)-beta-D-glucuronide]-4'-O-beta-D- glucuronide → Glucuronate + Luteolin 7-O-beta-D-diglucuronide in the cytosol. beta-D-glucuronoside glucuronosohydrolase (EC 3.2.1.31), no gene assigned.

Drug metabolism - cytochrome P450
- H2O + Monoethylglycinexylidide ⇌ H+ + 2,6-DMA + N-Ethylglycine in the cytosol. Monoethylglycinexylidide amidohydrolase (EC 3.1.1.1), no gene assigned.

sulfide oxidation III (persulfide dioxygenase)
- H2O + O2 + S-Sulfanylglutathione → GSH + Sulfite in the cytosol. S-sulfanylglutathione:oxygen oxidoreductase (EC 1.13.11.18), no gene assigned.

ketogluconate metabolism
- NADP + L-Sorbosonate ⇌ NADPH + H+ + 2,5-diketo-D-gluconate in the cytosol. 2-dehydro-L-idonate:NADP+ 5-oxidoreductase (EC 1.1.1.274), no gene assigned.

Polyketide sugar unit biosynthesis
- NADPH + H+ + dTDP-3,4-dioxo-2,6-dideoxy-D-glucose ⇌ NADP + dTDP-4-oxo-2,6-dideoxy-D-glucose in the cytosol. dTDP-4-oxo-2,6-dideoxy-D-glucose:NADP+ 3-oxidoreductase (EC 1.1.1.-), no gene assigned.

ATP biosynthesis
- ADP [cytosol] + Phosphate [cytosol] + 4 H+ [extracellularC] → H2O [cytosol] + ATP [cytosol] + 3 H+ [cytosol]. ATP synthase (four protons for one ATP) (periplasm) (EC 3.6.3.14, 7.1.2.2), no gene assigned.

L-leucine degradation I
- ADP + Phosphate + Isovaleryl-CoA → ATP + CoA + Isovaleric acid in the cytosol. 4-Methyl-2-oxopentanoate:NAD+ oxidoreductase (EC 1.2.1.25), no gene assigned.